Alpha-ribazole biosynthesis in Rhodoplanes elegans

Class: Nucleoside biosynthesis. Proteins placed by automatic annotation (unreviewed entries).

Sub-pathway: alpha-ribazole from 5,6-dimethylbenzimidazole
Step 1 of 2: nicotinate-nucleotide--dimethylbenzimidazole phosphoribosyltransferase (EC 2.4.2.21). Genes: CH338_08570 (A0A327KMQ2)
  5,6-dimethylbenzimidazole + nicotinate beta-D-ribonucleotide = alpha-ribazole 5'-phosphate + nicotinate + H(+) [RHEA:11196]
